N-acetylneuraminate degradation in Bacillus aerolatus

Class: Amino-sugar metabolism. Proteins placed by automatic annotation (unreviewed entries).

Sub-pathway: D-fructose 6-phosphate from N-acetylneuraminate
Step 1 of 5: N-acetylneuraminate lyase (EC 4.1.3.3). Genes: nanA (F9802_18345, A0A6I1FG04)
  aceneuramate = aldehydo-N-acetyl-D-mannosamine + pyruvate [RHEA:23296]
Step 3 of 5: N-acylglucosamine-6-phosphate 2-epimerase (EC 5.1.3.9). Genes: nanE (F9802_18340, A0A6I1FFG6)
  an N-acyl-D-glucosamine 6-phosphate = an N-acyl-D-mannosamine 6-phosphate [RHEA:23932]
Step 5 of 5: glucosamine-6-phosphate deaminase (EC 3.5.99.6). Genes: nagB (F9802_09340, A0A6I1FGC7)
  alpha-D-glucosamine 6-phosphate + H2O = beta-D-fructose 6-phosphate + NH4(+) [RHEA:12172]
